Organism: Kaistia soli DSM 19436. Proteins placed by automatic annotation (unreviewed entries).

Other members. Genes: lspA (SAMN02745157_0088, A0A1M5P3V1)

Pathway: lipoprotein biosynthesis (signal peptide cleavage) (protein modification) in Kaistia soli DSM 19436.
